MapMan bin: Cytoskeleton organisation > microfilament network > myosin microfilament-based motor protein activities > class XI myosin motor protein
Species: Solanum lycopersicum
Database: MapMan bin assignment (MapMan store resource 539)
Identifier: 20.2.4.1
Parent bin: Cytoskeleton organisation > microfilament network > myosin microfilament-based motor protein activities

Genes assigned to this bin (8):
LOC101253246, LOC101259450, LOC101259860, LOC101267840, Solyc01g081540, Solyc06g008090, Solyc08g061500, Solyc09g091080
